Organism: Avibacterium volantium. Proteins placed by automatic annotation (unreviewed entries).

Member: N-acetylglucosamine kinase (EC 2.7.1.59). Genes: nagK (NCTC3438_01589, A0A447SRZ3)
  N-acetyl-D-glucosamine + ATP = N-acetyl-D-glucosamine 6-phosphate + ADP + H(+) [RHEA:17417]
Member: anhydro-N-acetylmuramic acid kinase (EC 2.7.1.170). Genes: anmK (NCTC3438_00419, A0A447SNI3)
  1,6-anhydro-N-acetyl-beta-muramate + ATP + H2O = N-acetyl-D-muramate 6-phosphate + ADP + H(+) [RHEA:24952]
Member: N-acetylmuramic acid 6-phosphate etherase (EC 4.2.1.126). Genes: murQ (NCTC3438_00418, A0A447SPF0)
  N-acetyl-D-muramate 6-phosphate + H2O = N-acetyl-D-glucosamine 6-phosphate + (R)-lactate [RHEA:26410]
Member: UDP-N-acetylmuramate L-alanyl-gamma-D-glutamyl-meso-2,6-diaminoheptanedioate ligase (EC 6.3.2.45). Genes: mpl (NCTC3438_01860, A0A3S4H0C5)
  UDP-N-acetyl-alpha-D-muramate + L-alanyl-gamma-D-glutamyl-meso-2,6-diaminopimelate + ATP = UDP-N-acetyl-alpha-D-muramoyl-L-alanyl-gamma-D-glutamyl-meso-2,6-diaminopimelate + ADP + phosphate + H(+) [RHEA:29563]
Other members. Genes: nagZ (NCTC3438_00928, A0A3S4HIY5)

Pathway: peptidoglycan recycling (cell wall biogenesis) in Avibacterium volantium.
